Organism: Cucumis melo
Source: MuskmelonCyc enzyme list, placed on PMN pathways by enzyme name (computationally predicted pathway/genome database)

Steps:
1. (2E,6E)-farnesyl diphosphate => (-)-β-elemene + diphosphate (EC 4.2.3)
   no enzyme is linked to this step in the database
2. (2E,6E)-farnesyl diphosphate => α-humulene + diphosphate (EC 4.2.3.104)
   enzyme: alpha-humulene synthase, encoded by MELO3C027727.2
3. (2E,6E)-farnesyl diphosphate => (-)-β-caryophyllene + diphosphate (EC 4.2.3.57)
   enzyme: caryophyllene synthase, encoded by MELO3C016586.2, MELO3C016587.2, MELO3C016590.2, MELO3C016594.2
   enzyme: alpha-humulene synthase, encoded by MELO3C027727.2
   follows step 1

Genes (5): MELO3C027727.2, MELO3C016586.2, MELO3C016587.2, MELO3C016590.2, MELO3C016594.2

Pathway name: β-caryophyllene biosynthesis

Identifier: PWY-6275
Pathway class: Sesquiterpenoid Biosynthesis
Linked pathways: (2E,6E)-farnesyl diphosphate -> trans, trans-farnesyl diphosphate biosynthesis
Evidence in the reference record: experimental
References: PMID 18574142

Summary (from the reference record of this pathway):
beta-caryophyllene is bicyclic sesquiterpenoid found in the essential oils of Cannabis sativa, Clove and rosemary. The beta-caryophyllene is the first dietary cannabinoid approved by FDA. It selectively binds to the cannabinoid receptor type 1 (CB1) and (CB2). It is used in the treatment regimens of inflamation, pain, osteoporosis and atheroscelerosis [PMID 18574142]. (E)-BCP is identified as a functional nonpsychoactive CB2 receptor ligand in foodstuff and as a macrocyclic antiinflammatory cannabinoid in Cannabis [PMID 18574142]. As a component of clove oil extracted from syzigium, used in herbal medicine to treat pain, it is shown to posses aneasthetic activity [PMID 11482764]. Since it is extensively used as a fragrance chemical in food and cosmetics, its allergen potential was evaluated and shown that it rapidly oxidizes upon exposure to air and the caryophyllene oxide can be a mild skin allergen [PMID 16226832]. The enzyme that catalyzes the cyclization of FPP to form beta-caryophyllene has been characterized from a number of plant species included maize where it has been shown that this trait was lost and regained during cycles of domestication [PMID 18296628].
